MapMan bin: Multi-process regulation > phosphatidylinositol and inositol phosphate system > biosynthesis
Species: Brassica rapa
Database: MapMan bin assignment (PLAZA 5.0)
Identifier: 27.5.1
Parent bin: Multi-process regulation > phosphatidylinositol and inositol phosphate system
Child terms with annotated genes: Multi-process regulation > phosphatidylinositol and inositol phosphate system > biosynthesis > phosphatidylinositol synthase (PIS) (2); Multi-process regulation > phosphatidylinositol and inositol phosphate system > biosynthesis > lyso-phosphatidylinositol acyltransferase (LPIAT) (1); Multi-process regulation > phosphatidylinositol and inositol phosphate system > biosynthesis > myo-inositol-1-phosphate synthase (MIPS) (3); Multi-process regulation > phosphatidylinositol and inositol phosphate system > biosynthesis > phosphatidylinositol kinase activities (45); Multi-process regulation > phosphatidylinositol and inositol phosphate system > biosynthesis > inositol phosphate kinase activities (16)

Multi-process regulation > phosphatidylinositol and inositol phosphate system > biosynthesis > phosphatidylinositol synthase (PIS) (2):
BraA08t34371Z, BraA02t06532Z

Multi-process regulation > phosphatidylinositol and inositol phosphate system > biosynthesis > lyso-phosphatidylinositol acyltransferase (LPIAT) (1):
- BraA03t12590Z

Multi-process regulation > phosphatidylinositol and inositol phosphate system > biosynthesis > myo-inositol-1-phosphate synthase (MIPS) (3):
BraA02t05022Z, BraA04t17307Z, BraA01t00076Z

Multi-process regulation > phosphatidylinositol and inositol phosphate system > biosynthesis > phosphatidylinositol kinase activities (45):
- BraA09t36302Z
- BraA06t27292Z
- BraA01t03984Z
- BraA01t00477Z
- BraA09t36304Z
- BraA09t41820Z
- BraA09t40439Z
- BraA09t37375Z
- BraA03t12733Z
- BraA06t23482Z
- BraA03t13021Z
- BraA06t26020Z
- BraA04t18900Z
- BraA02t06754Z
- BraA06t23597Z
- BraA05t20975Z
- BraA05t19208Z
- BraA10t42330Z
- BraA02t09234Z
- BraA09t35742Z
- BraA06t27193Z
- BraA01t04349Z
- BraA09t37961Z
- BraA04t18579Z
- BraA09t38764Z
- BraA07t31300Z
- BraA09t40929Z
- BraA09t39477Z
- BraA02t08243Z
- BraA08t34671Z
- BraA06t23969Z
- BraA03t11534Z
- BraA09t37114Z
- BraA03t11522Z
- BraA08t34800Z
- BraA04t16071Z
- BraA06t26426Z
- BraA09t37344Z
- BraA09t37084Z
- BraA05t22701Z
- BraA07t29978Z
- BraA02t07183Z
- BraA09t40401Z
- BraA03t11783Z
- BraA10t42746Z

Multi-process regulation > phosphatidylinositol and inositol phosphate system > biosynthesis > inositol phosphate kinase activities (16):
- BraA01t00440Z
- BraA01t04654Z
- BraA03t10013Z
- BraA03t10118Z
- BraA03t12427Z
- BraA03t13658Z
- BraA03t15272Z
- BraA05t19399Z
- BraA06t26996Z
- BraA08t33700Z
- BraA08t34791Z
- BraA09t36397Z
- BraA09t37609Z
- BraA10t44305Z
- BraA10t44442Z
- BraA10t44961Z
